Organism: Rheinheimera riviphila. Proteins placed by automatic annotation (unreviewed entries).

Sub-pathway: N(2)-acetyl-L-ornithine from L-glutamate
Step 1 of 4: amino-acid N-acetyltransferase (EC 2.3.1.1). Genes: argA (EOE67_13015, A0A437QMI2)
  L-glutamate + acetyl-CoA = N-acetyl-L-glutamate + CoA + H(+) [RHEA:24292]
Step 2 of 4: acetylglutamate kinase (EC 2.7.2.8). Genes: argB (EOE67_07030, A0A437R0Y5)
  N-acetyl-L-glutamate + ATP = N-acetyl-L-glutamyl 5-phosphate + ADP [RHEA:14629]
Step 3 of 4: N-acetyl-gamma-glutamyl-phosphate reductase (EC 1.2.1.38). Genes: argC (EOE67_07025, A0A437R0T8)
  N-acetyl-L-glutamate 5-semialdehyde + phosphate + NADP(+) = N-acetyl-L-glutamyl 5-phosphate + NADPH + H(+) [RHEA:21588]
Step 4 of 4: acetylornithine transaminase (EC 2.6.1.11). Genes: argD (EOE67_12445, A0A437QRJ2), argD (EOE67_06550, A0A437R0I5)
  N(2)-acetyl-L-ornithine + 2-oxoglutarate = N-acetyl-L-glutamate 5-semialdehyde + L-glutamate [RHEA:18049]

Sub-pathway: carbamoyl phosphate from bicarbonate
Step 1 of 1: carbamoyl-phosphate synthase (glutamine-hydrolyzing) (EC 6.3.5.5). Genes: carA (EOE67_10485, A0A437QS64)
  hydrogencarbonate + L-glutamine + 2 ATP + H2O = carbamoyl phosphate + L-glutamate + 2 ADP + phosphate + 2 H(+) [RHEA:18633]
  L-glutamine + H2O = L-glutamate + NH4(+) [RHEA:15889]
Step 1 of 1: carbamoyl-phosphate synthase (glutamine-hydrolyzing) (EC 6.3.5.5); carbamoyl-phosphate synthase (ammonia) (EC 6.3.4.16). Genes: carB (EOE67_10490, A0A437QS31)
  hydrogencarbonate + L-glutamine + 2 ATP + H2O = carbamoyl phosphate + L-glutamate + 2 ADP + phosphate + 2 H(+) [RHEA:18633]
  hydrogencarbonate + NH4(+) + 2 ATP = carbamoyl phosphate + 2 ADP + phosphate + 2 H(+) [RHEA:18029]

Sub-pathway: L-arginine from L-ornithine and carbamoyl phosphate
Step 2 of 3: argininosuccinate synthase (EC 6.3.4.5). Genes: argG (EOE67_07040, A0A437R0U9)
  L-citrulline + L-aspartate + ATP = 2-(N(omega)-L-arginino)succinate + AMP + diphosphate + H(+) [RHEA:10932]
Step 3 of 3: argininosuccinate lyase (EC 4.3.2.1). Genes: argH (EOE67_07045, A0A437R0P4)
  2-(N(omega)-L-arginino)succinate = fumarate + L-arginine [RHEA:24020]

Not placed at a step:
Other members. Genes: argR (EOE67_16455, A0A437QG45)

Pathway: L-arginine biosynthesis (amino-acid biosynthesis) in Rheinheimera riviphila.
